Haloterrigena jeotgali A29

Carbohydrate-active enzymes of this genome, by CAZy family (locus or protein name [GenBank protein]).
Taxonomy ID: 413811
Lineage: cellular organisms; Archaea; Methanobacteriati; Methanobacteriota; Stenosarchaea group; Halobacteria; Halobacteriales; Natrialbaceae; Haloterrigena
Glycoside Hydrolases (GH) in 3 proteins; GlycosylTransferases (GT) in 31 proteins

GH15
  DVR14_07385 [QCC60859.1]
GH178
  DVR14_06900 [QCC58385.1]
GHnc
  DVR14_06510 [QCC58311.1]
GT2
  DVR14_05315 [QCC58090.1]
  DVR14_05325 [QCC58092.1]
  DVR14_14330 [QCC59738.1]
  DVR14_10805 [QCC59090.1]
  DVR14_18165 [QCC60451.1]
  DVR14_16155 [QCC60077.1]
  DVR14_00255 [QCC57142.1]
  DVR14_18220 [QCC60462.1]
  DVR14_06970 [QCC58399.1]
  DVR14_13060 [QCC59508.1]
  DVR14_14265 (AglJ) [QCC59729.1]
  DVR14_15765 [QCC60005.1]
GT4
  DVR14_18940 [QCC60598.1]
  DVR14_15665 [QCC59986.1]
  DVR14_05265 [QCC58080.1]
  DVR14_18175 [QCC60453.1]
  DVR14_06910 [QCC58387.1]
  DVR14_11715 [QCC59255.1]
  DVR14_14320 [QCC60915.1]
  DVR14_15750 [QCC60003.1]
  DVR14_18170 [QCC60452.1]
  DVR14_14325 [QCC59737.1]
  DVR14_18945 [QCC60599.1]
  DVR14_18160 [QCC60450.1]
GT20
  DVR14_15475 [QCC59949.1]
GT66
  DVR14_18215 [QCC60461.1]
  DVR14_14335 [QCC59739.1]
GT75
  DVR14_13080 [QCC59512.1]
GT81
  DVR14_06545 [QCC58317.1]
GTnc
  DVR14_15675 [QCC59988.1]
  DVR14_14290 [QCC59734.1]